Organism: Homo sapiens
Evidence: text mining, prediction, high-throughput screens or automatic expansion of pathway diagrams; not curated as such by hand

Text-mined or predicted regulation:
1. Transcription factors without a cited paper, each regulates transcription of [this gene product]: EGR1, FOS, STAT1, TFAP2C, ZNF263 [PAZAR, DoRothEA confidence D]; MITF [HOCOMOCO, PAZAR, DoRothEA confidence C]

Target: C1QTNF2
Identifier: Q9BXJ5
Protein name: Complement C1q tumor necrosis factor-related protein 2